Thiamine metabolism in Klebsiella oxytoca JKo3
Subsystem of AGORA2 Klebsiella oxytoca JKo3, a genome-scale metabolic model of Klebsiella oxytoca JKo3, version 2.01. It holds 9 reactions and 9 genes.
Reactions are grouped by the subsystem they have in other AGORA2 strains.

1. 4-amino-5-hydroxymethyl-2-methylpyrimidine synthetase (AHMMPS)
   5-amino-1-(5-phospho-D-ribosyl)imidazole + H2O → 4-Amino-5-hydroxymethyl-2-methylpyrimidine + glycolaldehyde + 0.5 O2 + phosphate  (cytoplasm)
   Genes: Klebsiella_oxytoca_JKo3__.RAST.CDS.227

2. hydroxymethylpyrimidine kinase (ATP) (HMPK1), EC 2.7.1.49
   4-Amino-5-hydroxymethyl-2-methylpyrimidine + ATP → 4-Amino-2-methyl-5-phosphomethylpyrimidine + ADP + H+  (cytoplasm)
   Genes: Klebsiella_oxytoca_JKo3__.RAST.CDS.3949

3. phosphomethylpyrimidine kinase (PMPK), EC 2.7.4.7
   4-Amino-2-methyl-5-phosphomethylpyrimidine + ATP → 2-Methyl-4-amino-5-hydroxymethylpyrimidine diphosphate + ADP  (cytoplasm)
   Genes: Klebsiella_oxytoca_JKo3__.RAST.CDS.3949

4. thiamine-phosphate diphosphorylase (TMPPP), EC 2.5.1.3
   2-Methyl-4-amino-5-hydroxymethylpyrimidine diphosphate + 4-Methyl-5-(2-phosphoethyl)-thiazole + H+ → Diphosphate + Thiamin monophosphate  (cytoplasm)
   Genes: Klebsiella_oxytoca_JKo3__.RAST.CDS.226

5. thiamine-phosphate kinase (TMPK), EC 2.7.4.16
   ATP + Thiamin monophosphate → ADP + Thiamine diphosphate  (cytoplasm)
   Genes: Klebsiella_oxytoca_JKo3__.RAST.CDS.1232

6. 4-amino-2-methyl-5-phosphomethylpyrimidine synthetase (AMPMS2)
   5-amino-1-(5-phospho-D-ribosyl)imidazole + H2O + NAD+ → 4-Amino-2-methyl-5-phosphomethylpyrimidine + 2 Formate + 3 H+ + NADH  (cytoplasm)

7. hydroxyethylthiazole kinase (HETZK), EC 2.7.1.50
   4-Methyl-5-(2-hydroxyethyl)-thiazole + ATP → 4-Methyl-5-(2-phosphoethyl)-thiazole + ADP + H+  (cytoplasm)
   Genes: Klebsiella_oxytoca_JKo3__.RAST.CDS.3950

8. thiazole phosphate synthesis (THZPSN)
   ATP + L-cysteine + 1-deoxy-D-xylulose 5-phosphate + L-tyrosine → 4-Hydroxy-benzyl alcohol + 4-Methyl-5-(2-phosphoethyl)-thiazole + L-alanine + AMP + CO2 + H2O + H+ + Diphosphate  (cytoplasm)
   Genes: unknown genes and Klebsiella_oxytoca_JKo3__.RAST.CDS.223 and unknown gene and Klebsiella_oxytoca_JKo3__.RAST.CDS.225 and Klebsiella_oxytoca_JKo3__.RAST.CDS.224

9. thiamine kinase (TMK), EC 2.7.1.89
   ATP + Thiamin → ADP + H+ + Thiamin monophosphate  (cytoplasm)
   Genes: Klebsiella_oxytoca_JKo3__.RAST.CDS.2188